One subsystem of AGORA2 Parabacteroides sp D13, a genome-scale metabolic model of Parabacteroides sp D13, version 2.01: 115 reactions and 24 genes (part 1 of 2).
Reactions are grouped by the subsystem they have in other AGORA2 strains.

- 2-methylpropionyl-ACP,isobutyryl-ACP + proton + Malonyl-[acyl-carrier protein] -> 4-methyl-3-oxo-pentanoyl-ACP + acyl carrier protein + Carbon dioxide in the cytoplasm. 2-methylpropionyl-ACPmalonyl-[acyl-carrier-protein] C-acyltransferase (decarboxylating) (EC 2.3.1.41), encoded by (563193.3.peg.2123 and 563193.3.peg.4220) or (563193.3.peg.2757 and 563193.3.peg.4220) or (563193.3.peg.4112 and 563193.3.peg.4114 and 563193.3.peg.4220) or (563193.3.peg.4220 and 563193.3.peg.468) or (563193.3.peg.4220 and 563193.3.peg.478 and 563193.3.peg.484). MetaNetX MNXR47568.
- 4-methyl-3-oxo-pentanoyl-ACP + proton + Nicotinamide adenine dinucleotide phosphate - reduced <-> 4-methyl-3-hydroxy-pentanoyl-ACP + Nicotinamide adenine dinucleotide phosphate in the cytoplasm. 4-methyl-3-oxo-pentanoyl-ACPNADP+ oxidoreductase (EC 1.1.1.100), encoded by 563193.3.peg.2124 or 563193.3.peg.3354 or 563193.3.peg.4113 or 563193.3.peg.481 or 563193.3.peg.678. MetaNetX MNXR27684.
- 4-methyl-3-hydroxy-pentanoyl-ACP -> 4-methyl-trans-pent-2-enoyl-ACP + Water in the cytoplasm. 4-methyl-3-hydroxy-pentanoyl-ACP hydro-lyase (EC 4.2.1.59), encoded by 563193.3.peg.3056. MetaNetX MNXR27685.
- 4-methyl-trans-pent-2-enoyl-ACP + proton + Nicotinamide adenine dinucleotide - reduced -> 4-methyl-pentanoyl-ACP + Nicotinamide adenine dinucleotide in the cytoplasm. 4-methyl-trans-pent-2-enoyl-ACPNAD+ oxidoreductase (A-specific) (EC 1.3.1.9), encoded by 563193.3.peg.200. MetaNetX MNXR27719.
- 4-methyl-pentanoyl-ACP + proton + Malonyl-[acyl-carrier protein] -> 6-methyl-3-oxo-heptanoyl-ACP + acyl carrier protein + Carbon dioxide in the cytoplasm. 4-methyl-pentanoyl-ACPmalonyl-[acyl-carrier-protein] C-acyltransferase (decarboxylating) (EC 2.3.1.41), encoded by (563193.3.peg.2123 and 563193.3.peg.4220) or (563193.3.peg.2757 and 563193.3.peg.4220) or (563193.3.peg.4112 and 563193.3.peg.4114 and 563193.3.peg.4220) or (563193.3.peg.4220 and 563193.3.peg.468) or (563193.3.peg.4220 and 563193.3.peg.478 and 563193.3.peg.484). MetaNetX MNXR47569.
- 6-methyl-3-oxo-heptanoyl-ACP + proton + Nicotinamide adenine dinucleotide phosphate - reduced <-> 6-methyl-3-hydroxy-heptanoyl-ACP + Nicotinamide adenine dinucleotide phosphate in the cytoplasm. 6-methyl-3-oxo-heptanoyl-ACPNADP+ oxidoreductase (EC 1.1.1.100), encoded by 563193.3.peg.2124 or 563193.3.peg.3354 or 563193.3.peg.4113 or 563193.3.peg.481 or 563193.3.peg.678. MetaNetX MNXR27688.
- 6-methyl-3-hydroxy-heptanoyl-ACP -> 6-methyl-trans-hept-2-enoyl-ACP + Water in the cytoplasm. 6-methyl-3-hydroxy-heptanoyl-ACP hydro-lyase (EC 4.2.1.59), encoded by 563193.3.peg.3056. MetaNetX MNXR27689.
- 6-methyl-trans-hept-2-enoyl-ACP + proton + Nicotinamide adenine dinucleotide - reduced -> 6-methyl-heptanoyl-ACP + Nicotinamide adenine dinucleotide in the cytoplasm. 6-methyl-trans-hept-2-enoyl-ACPNAD+ oxidoreductase (A-specific) (EC 1.3.1.9), encoded by 563193.3.peg.200. MetaNetX MNXR27720.
- 6-methyl-heptanoyl-ACP + proton + Malonyl-[acyl-carrier protein] -> 8-methyl-3-oxo-nonanoyl-ACP + acyl carrier protein + Carbon dioxide in the cytoplasm. 6-methyl-heptanoyl-ACPmalonyl-[acyl-carrier-protein] C-acyltransferase (decarboxylating) (EC 2.3.1.41), encoded by (563193.3.peg.2123 and 563193.3.peg.4220) or (563193.3.peg.2757 and 563193.3.peg.4220) or (563193.3.peg.4112 and 563193.3.peg.4114 and 563193.3.peg.4220) or (563193.3.peg.4220 and 563193.3.peg.468) or (563193.3.peg.4220 and 563193.3.peg.478 and 563193.3.peg.484). MetaNetX MNXR47570.
- 8-methyl-3-oxo-nonanoyl-ACP + proton + Nicotinamide adenine dinucleotide phosphate - reduced <-> 8-methyl-3-hydroxy-nonanoyl-ACP + Nicotinamide adenine dinucleotide phosphate in the cytoplasm. 8-methyl-3-oxo-nonanoyl-ACPNADP+ oxidoreductase (EC 1.1.1.100), encoded by 563193.3.peg.2124 or 563193.3.peg.3354 or 563193.3.peg.4113 or 563193.3.peg.481 or 563193.3.peg.678. MetaNetX MNXR27692.
- 8-methyl-3-hydroxy-nonanoyl-ACP -> 8-methyl-trans-non-2-enoyl-ACP + Water in the cytoplasm. 8-methyl-3-hydroxy-nonanoyl-ACP hydro-lyase (EC 4.2.1.59), encoded by 563193.3.peg.3056. MetaNetX MNXR27693.
- 8-methyl-trans-non-2-enoyl-ACP + proton + Nicotinamide adenine dinucleotide - reduced -> 8-methyl-nonanoyl-ACP + Nicotinamide adenine dinucleotide in the cytoplasm. 8-methyl-trans-non-2-enoyl-ACPNAD+ oxidoreductase (A-specific) (EC 1.3.1.9), encoded by 563193.3.peg.200. MetaNetX MNXR27721.
- 8-methyl-nonanoyl-ACP + proton + Malonyl-[acyl-carrier protein] -> 10-methyl-3-oxo-undecanoyl-ACP + acyl carrier protein + Carbon dioxide in the cytoplasm. 8-methyl-nonanoyl-ACPmalonyl-[acyl-carrier-protein] C-acyltransferase (decarboxylating) (EC 2.3.1.41), encoded by (563193.3.peg.2123 and 563193.3.peg.4220) or (563193.3.peg.2757 and 563193.3.peg.4220) or (563193.3.peg.4112 and 563193.3.peg.4114 and 563193.3.peg.4220) or (563193.3.peg.4220 and 563193.3.peg.468) or (563193.3.peg.4220 and 563193.3.peg.478 and 563193.3.peg.484). MetaNetX MNXR47571.
- 10-methyl-3-oxo-undecanoyl-ACP + proton + Nicotinamide adenine dinucleotide phosphate - reduced <-> 10-methyl-3-hydroxy-undecanoyl-ACP + Nicotinamide adenine dinucleotide phosphate in the cytoplasm. 10-methyl-3-oxo-undecanoyl-ACPNADP+ oxidoreductase (EC 1.1.1.100), encoded by 563193.3.peg.2124 or 563193.3.peg.3354 or 563193.3.peg.4113 or 563193.3.peg.481 or 563193.3.peg.678. MetaNetX MNXR27696.
- 10-methyl-3-hydroxy-undecanoyl-ACP -> 10-methyl-trans-undec-2-enoyl-ACP + Water in the cytoplasm. 10-methyl-3-hydroxy-undecanoyl-ACP hydro-lyase (EC 4.2.1.59), encoded by 563193.3.peg.3056. MetaNetX MNXR27697.
- 10-methyl-trans-undec-2-enoyl-ACP + proton + Nicotinamide adenine dinucleotide - reduced -> 10-methyl-undecanoyl-ACP + Nicotinamide adenine dinucleotide in the cytoplasm. 10-methyl-trans-undec-2-enoyl-ACPNAD+ oxidoreductase (A-specific) (EC 1.3.1.9), encoded by 563193.3.peg.200. MetaNetX MNXR27722.
- 10-methyl-undecanoyl-ACP + proton + Malonyl-[acyl-carrier protein] -> 12-methyl-3-oxo-tridecanoyl-ACP + acyl carrier protein + Carbon dioxide in the cytoplasm. 10-methyl-undecanoyl-ACPmalonyl-[acyl-carrier-protein] C-acyltransferase (decarboxylating) (EC 2.3.1.41), encoded by (563193.3.peg.2123 and 563193.3.peg.4220) or (563193.3.peg.2757 and 563193.3.peg.4220) or (563193.3.peg.4112 and 563193.3.peg.4114 and 563193.3.peg.4220) or (563193.3.peg.4220 and 563193.3.peg.468) or (563193.3.peg.4220 and 563193.3.peg.478 and 563193.3.peg.484). MetaNetX MNXR47572.
- 12-methyl-3-oxo-tridecanoyl-ACP + proton + Nicotinamide adenine dinucleotide phosphate - reduced <-> 12-methyl-3-hydroxy-tridecanoyl-ACP + Nicotinamide adenine dinucleotide phosphate in the cytoplasm. 12-methyl-3-oxo-tridecanoyl-ACPNADP+ oxidoreductase (EC 1.1.1.100), encoded by 563193.3.peg.2124 or 563193.3.peg.3354 or 563193.3.peg.4113 or 563193.3.peg.481 or 563193.3.peg.678. MetaNetX MNXR27700.
- 12-methyl-3-hydroxy-tridecanoyl-ACP -> 12-methyl-trans-tridec-2-enoyl-ACP + Water in the cytoplasm. 12-methyl-3-hydroxy-tridecanoyl-ACP hydro-lyase (EC 4.2.1.59), encoded by 563193.3.peg.3056. MetaNetX MNXR27701.
- 12-methyl-trans-tridec-2-enoyl-ACP + proton + Nicotinamide adenine dinucleotide - reduced -> 12-methyl-tridecanoyl-ACP + Nicotinamide adenine dinucleotide in the cytoplasm. 12-methyl-trans-tridec-2-enoyl-ACPNAD+ oxidoreductase (A-specific) (EC 1.3.1.9), encoded by 563193.3.peg.200. MetaNetX MNXR27723.
- 12-methyl-tridecanoyl-ACP + proton + Malonyl-[acyl-carrier protein] -> 14-methyl-3-oxo-pentadecanoyl-ACP + acyl carrier protein + Carbon dioxide in the cytoplasm. 12-methyl-tridecanoyl-ACPmalonyl-[acyl-carrier-protein] C-acyltransferase (decarboxylating) (EC 2.3.1.41), encoded by (563193.3.peg.2123 and 563193.3.peg.4220) or (563193.3.peg.2757 and 563193.3.peg.4220) or (563193.3.peg.4112 and 563193.3.peg.4114 and 563193.3.peg.4220) or (563193.3.peg.4220 and 563193.3.peg.468) or (563193.3.peg.4220 and 563193.3.peg.478 and 563193.3.peg.484). MetaNetX MNXR47573.
- 14-methyl-3-oxo-pentadecanoyl-ACP + proton + Nicotinamide adenine dinucleotide phosphate - reduced <-> 14-methyl-3-hydroxy-pentadecanoyl-ACP + Nicotinamide adenine dinucleotide phosphate in the cytoplasm. 14-methyl-3-oxo-pentadecanoyl-ACPNADP+ oxidoreductase (EC 1.1.1.100), encoded by 563193.3.peg.2124 or 563193.3.peg.3354 or 563193.3.peg.4113 or 563193.3.peg.481 or 563193.3.peg.678. MetaNetX MNXR27704.
- 14-methyl-3-hydroxy-pentadecanoyl-ACP -> 14-methyl-trans-pentadec-2-enoyl-ACP + Water in the cytoplasm. 14-methyl-3-hydroxy-pentadecanoyl-ACP hydro-lyase (EC 4.2.1.59), encoded by 563193.3.peg.3056. MetaNetX MNXR27705.
- 14-methyl-trans-pentadec-2-enoyl-ACP + proton + Nicotinamide adenine dinucleotide - reduced -> 14-methyl-pentadecanoyl-ACP + Nicotinamide adenine dinucleotide in the cytoplasm. 14-methyl-trans-pentadec-2-enoyl-ACPNAD+ oxidoreductase (A-specific) (EC 1.3.1.9), encoded by 563193.3.peg.200. MetaNetX MNXR27724.
- 3-methylbutanoyl-ACP,isovaleryl-ACP + proton + Malonyl-[acyl-carrier protein] -> 5-methyl-3-oxo-hexanoyl-ACP + acyl carrier protein + Carbon dioxide in the cytoplasm. 3-methylbutanoyl-ACPmalonyl-[acyl-carrier-protein] C-acyltransferase (decarboxylating) (EC 2.3.1.41), encoded by (563193.3.peg.2123 and 563193.3.peg.4220) or (563193.3.peg.2757 and 563193.3.peg.4220) or (563193.3.peg.4112 and 563193.3.peg.4114 and 563193.3.peg.4220) or (563193.3.peg.4220 and 563193.3.peg.468) or (563193.3.peg.4220 and 563193.3.peg.478 and 563193.3.peg.484). MetaNetX MNXR47561.
- 5-methyl-3-oxo-hexanoyl-ACP + proton + Nicotinamide adenine dinucleotide phosphate - reduced <-> 5-methyl-3-hydroxy-hexanoyl-ACP + Nicotinamide adenine dinucleotide phosphate in the cytoplasm. 5-methyl-3-oxo-hexanoyl-ACPNADP+ oxidoreductase (EC 1.1.1.100), encoded by 563193.3.peg.2124 or 563193.3.peg.3354 or 563193.3.peg.4113 or 563193.3.peg.481 or 563193.3.peg.678. MetaNetX MNXR27659.
- 5-methyl-3-hydroxy-hexanoyl-ACP -> 5-methyl-trans-hex-2-enoyl-ACP + Water in the cytoplasm. 5-methyl-3-hydroxy-hexanoyl-ACP hydro-lyase (EC 4.2.1.59), encoded by 563193.3.peg.3056. MetaNetX MNXR27660.
- 5-methyl-trans-hex-2-enoyl-ACP + proton + Nicotinamide adenine dinucleotide - reduced -> 5-methyl-hexanoyl-ACP + Nicotinamide adenine dinucleotide in the cytoplasm. 5-methyl-trans-hex-2-enoyl-ACPNAD+ oxidoreductase (A-specific) (EC 1.3.1.9), encoded by 563193.3.peg.200. MetaNetX MNXR27713.
- 5-methyl-hexanoyl-ACP + proton + Malonyl-[acyl-carrier protein] -> 7-methyl-3-oxo-octanoyl-ACP + acyl carrier protein + Carbon dioxide in the cytoplasm. 5-methyl-hexanoyl-ACPmalonyl-[acyl-carrier-protein] C-acyltransferase (decarboxylating) (EC 2.3.1.41), encoded by (563193.3.peg.2123 and 563193.3.peg.4220) or (563193.3.peg.2757 and 563193.3.peg.4220) or (563193.3.peg.4112 and 563193.3.peg.4114 and 563193.3.peg.4220) or (563193.3.peg.4220 and 563193.3.peg.468) or (563193.3.peg.4220 and 563193.3.peg.478 and 563193.3.peg.484). MetaNetX MNXR47562.
- 7-methyl-3-oxo-octanoyl-ACP + proton + Nicotinamide adenine dinucleotide phosphate - reduced <-> 7-methyl-3-hydroxy-octanoyl-ACP + Nicotinamide adenine dinucleotide phosphate in the cytoplasm. 7-methyl-3-oxo-octanoyl-ACPNADP+ oxidoreductase (EC 1.1.1.100), encoded by 563193.3.peg.2124 or 563193.3.peg.3354 or 563193.3.peg.4113 or 563193.3.peg.481 or 563193.3.peg.678. MetaNetX MNXR27663.
- 7-methyl-3-hydroxy-octanoyl-ACP -> 7-methyl-trans-oct-2-enoyl-ACP + Water in the cytoplasm. 7-methyl-3-hydroxy-octanoyl-ACP hydro-lyase (EC 4.2.1.59), encoded by 563193.3.peg.3056. MetaNetX MNXR27664.
- 7-methyl-trans-oct-2-enoyl-ACP + proton + Nicotinamide adenine dinucleotide - reduced -> 7-methyl-octanoyl-ACP + Nicotinamide adenine dinucleotide in the cytoplasm. 7-methyl-trans-oct-2-enoyl-ACPNAD+ oxidoreductase (A-specific) (EC 1.3.1.9), encoded by 563193.3.peg.200. MetaNetX MNXR27714.
- 7-methyl-octanoyl-ACP + proton + Malonyl-[acyl-carrier protein] -> 9-methyl-3-oxo-decanoyl-ACP + acyl carrier protein + Carbon dioxide in the cytoplasm. 7-methyl-octanoyl-ACPmalonyl-[acyl-carrier-protein] C-acyltransferase (decarboxylating) (EC 2.3.1.41), encoded by (563193.3.peg.2123 and 563193.3.peg.4220) or (563193.3.peg.2757 and 563193.3.peg.4220) or (563193.3.peg.4112 and 563193.3.peg.4114 and 563193.3.peg.4220) or (563193.3.peg.4220 and 563193.3.peg.468) or (563193.3.peg.4220 and 563193.3.peg.478 and 563193.3.peg.484). MetaNetX MNXR47563.
- 9-methyl-3-oxo-decanoyl-ACP + proton + Nicotinamide adenine dinucleotide phosphate - reduced <-> 9-methyl-3-hydroxy-decanoyl-ACP + Nicotinamide adenine dinucleotide phosphate in the cytoplasm. 9-methyl-3-oxo-decanoyl-ACPNADP+ oxidoreductase (EC 1.1.1.100), encoded by 563193.3.peg.2124 or 563193.3.peg.3354 or 563193.3.peg.4113 or 563193.3.peg.481 or 563193.3.peg.678. MetaNetX MNXR27667.
- 9-methyl-3-hydroxy-decanoyl-ACP -> 9-methyl-trans-dec-2-enoyl-ACP + Water in the cytoplasm. 9-methyl-3-hydroxy-decanoyl-ACP hydro-lyase (EC 4.2.1.59), encoded by 563193.3.peg.3056. MetaNetX MNXR27668.
- 9-methyl-trans-dec-2-enoyl-ACP + proton + Nicotinamide adenine dinucleotide - reduced -> 9-methyl-decanoyl-ACP + Nicotinamide adenine dinucleotide in the cytoplasm. 9-methyl-trans-dec-2-enoyl-ACPNAD+ oxidoreductase (A-specific) (EC 1.3.1.9), encoded by 563193.3.peg.200. MetaNetX MNXR27715.
- 9-methyl-decanoyl-ACP + proton + Malonyl-[acyl-carrier protein] -> 11-methyl-3-oxo-dodecanoyl-ACP + acyl carrier protein + Carbon dioxide in the cytoplasm. 9-methyl-decanoyl-ACPmalonyl-[acyl-carrier-protein] C-acyltransferase (decarboxylating) (EC 2.3.1.41), encoded by (563193.3.peg.2123 and 563193.3.peg.4220) or (563193.3.peg.2757 and 563193.3.peg.4220) or (563193.3.peg.4112 and 563193.3.peg.4114 and 563193.3.peg.4220) or (563193.3.peg.4220 and 563193.3.peg.468) or (563193.3.peg.4220 and 563193.3.peg.478 and 563193.3.peg.484). MetaNetX MNXR47564.
- 11-methyl-3-oxo-dodecanoyl-ACP + proton + Nicotinamide adenine dinucleotide phosphate - reduced <-> 11-methyl-3-hydroxy-dodecanoyl-ACP + Nicotinamide adenine dinucleotide phosphate in the cytoplasm. 11-methyl-3-oxo-dodecanoyl-ACPNADP+ oxidoreductase (EC 1.1.1.100), encoded by 563193.3.peg.2124 or 563193.3.peg.3354 or 563193.3.peg.4113 or 563193.3.peg.481 or 563193.3.peg.678. MetaNetX MNXR27671.
- 11-methyl-3-hydroxy-dodecanoyl-ACP -> 11-methyl-trans-dodec-2-enoyl-ACP + Water in the cytoplasm. 11-methyl-3-hydroxy-dodecanoyl-ACP hydro-lyase (EC 4.2.1.59), encoded by 563193.3.peg.3056. MetaNetX MNXR27672.
- 11-methyl-trans-dodec-2-enoyl-ACP + proton + Nicotinamide adenine dinucleotide - reduced -> 11-methyl-dodecanoyl-ACP + Nicotinamide adenine dinucleotide in the cytoplasm. 11-methyl-trans-dodec-2-enoyl-ACPNAD+ oxidoreductase (A-specific) (EC 1.3.1.9), encoded by 563193.3.peg.200. MetaNetX MNXR27716.
- 11-methyl-dodecanoyl-ACP + proton + Malonyl-[acyl-carrier protein] -> 13-methyl-3-oxo-tetra-decanoyl-ACP + acyl carrier protein + Carbon dioxide in the cytoplasm. 11-methyl-dodecanoyl-ACPmalonyl-[acyl-carrier-protein] C-acyltransferase (decarboxylating) (EC 2.3.1.41), encoded by (563193.3.peg.2123 and 563193.3.peg.4220) or (563193.3.peg.2757 and 563193.3.peg.4220) or (563193.3.peg.4112 and 563193.3.peg.4114 and 563193.3.peg.4220) or (563193.3.peg.4220 and 563193.3.peg.468) or (563193.3.peg.4220 and 563193.3.peg.478 and 563193.3.peg.484). MetaNetX MNXR47565.
- 13-methyl-3-oxo-tetra-decanoyl-ACP + proton + Nicotinamide adenine dinucleotide phosphate - reduced <-> 13-methyl-3-hydroxy-tetra-decanoyl-ACP + Nicotinamide adenine dinucleotide phosphate in the cytoplasm. 13-methyl-3-oxo-tetra-decanoyl-ACPNADP+ oxidoreductase (EC 1.1.1.100), encoded by 563193.3.peg.2124 or 563193.3.peg.3354 or 563193.3.peg.4113 or 563193.3.peg.481 or 563193.3.peg.678. MetaNetX MNXR27675.
- 13-methyl-3-hydroxy-tetra-decanoyl-ACP -> 13-methyl-trans-tetra-dec-2-enoyl-ACP + Water in the cytoplasm. 13-methyl-3-hydroxy-tetra-decanoyl-ACP hydro-lyase (EC 4.2.1.59), encoded by 563193.3.peg.3056. MetaNetX MNXR27676.
- 13-methyl-trans-tetra-dec-2-enoyl-ACP + proton + Nicotinamide adenine dinucleotide - reduced -> 13-methyl-tetra-decanoyl-ACP + Nicotinamide adenine dinucleotide in the cytoplasm. 13-methyl-trans-tetra-dec-2-enoyl-ACPNAD+ oxidoreductase (A-specific) (EC 1.3.1.9), encoded by 563193.3.peg.200. MetaNetX MNXR27717.
- 13-methyl-tetra-decanoyl-ACP + proton + Malonyl-[acyl-carrier protein] -> 15-methyl-3-oxo-hexa-decanoyl-ACP + acyl carrier protein + Carbon dioxide in the cytoplasm. 13-methyl-tetra-decanoyl-ACPmalonyl-[acyl-carrier-protein] C-acyltransferase (decarboxylating) (EC 2.3.1.41), encoded by (563193.3.peg.2123 and 563193.3.peg.4220) or (563193.3.peg.2757 and 563193.3.peg.4220) or (563193.3.peg.4112 and 563193.3.peg.4114 and 563193.3.peg.4220) or (563193.3.peg.4220 and 563193.3.peg.468) or (563193.3.peg.4220 and 563193.3.peg.478 and 563193.3.peg.484). MetaNetX MNXR47566.
- 15-methyl-3-oxo-hexa-decanoyl-ACP + proton + Nicotinamide adenine dinucleotide phosphate - reduced <-> 15-methyl-3-hydroxy-hexa-decanoyl-ACP + Nicotinamide adenine dinucleotide phosphate in the cytoplasm. 15-methyl-3-oxo-hexa-decanoyl-ACPNADP+ oxidoreductase (EC 1.1.1.100), encoded by 563193.3.peg.2124 or 563193.3.peg.3354 or 563193.3.peg.4113 or 563193.3.peg.481 or 563193.3.peg.678. MetaNetX MNXR27679.
- 15-methyl-3-hydroxy-hexa-decanoyl-ACP -> 15-methyl-trans-hexa-dec-2-enoyl-ACP + Water in the cytoplasm. 15-methyl-3-hydroxy-hexa-decanoyl-ACP hydro-lyase (EC 4.2.1.59), encoded by 563193.3.peg.3056. MetaNetX MNXR27680.
- 15-methyl-trans-hexa-dec-2-enoyl-ACP + proton + Nicotinamide adenine dinucleotide - reduced -> 15-methyl-hexa-decanoyl-ACP + Nicotinamide adenine dinucleotide in the cytoplasm. 15-methyl-trans-hexa-dec-2-enoyl-ACPNAD+ oxidoreductase (A-specific) (EC 1.3.1.9), encoded by 563193.3.peg.200. MetaNetX MNXR27718.
- 2-methylbutanoyl-ACP,2-methylbutyryl-ACP + proton + Malonyl-[acyl-carrier protein] -> 4-methyl-3-oxo-hexanoyl-ACP + acyl carrier protein + Carbon dioxide in the cytoplasm. 4-methyl-3-oxo-hexanoyl-ACPmalonyl-[acyl-carrier-protein] C-acyltransferase (decarboxylating) (EC 2.3.1.41), encoded by (563193.3.peg.2123 and 563193.3.peg.4220) or (563193.3.peg.2757 and 563193.3.peg.4220) or (563193.3.peg.4112 and 563193.3.peg.4114 and 563193.3.peg.4220) or (563193.3.peg.4220 and 563193.3.peg.468) or (563193.3.peg.4220 and 563193.3.peg.478 and 563193.3.peg.484). MetaNetX MNXR47554.
- 4-methyl-3-oxo-hexanoyl-ACP + proton + Nicotinamide adenine dinucleotide phosphate - reduced <-> 4-methyl-3-hydroxy-hexanoyl-ACP + Nicotinamide adenine dinucleotide phosphate in the cytoplasm. 4-methyl-3-oxo-hexanoyl-ACPNADP+ oxidoreductase (EC 1.1.1.100), encoded by 563193.3.peg.2124 or 563193.3.peg.3354 or 563193.3.peg.4113 or 563193.3.peg.481 or 563193.3.peg.678. MetaNetX MNXR27634.
- 4-methyl-3-hydroxy-hexanoyl-ACP -> 4-methyl-trans-hex-2-enoyl-ACP + Water in the cytoplasm. 4-methyl-3-hydroxy-hexanoyl-ACP hydro-lyase (EC 4.2.1.59), encoded by 563193.3.peg.3056. MetaNetX MNXR27635.
- 4-methyl-trans-hex-2-enoyl-ACP + proton + Nicotinamide adenine dinucleotide - reduced -> 4-methyl-hexanoyl-ACP + Nicotinamide adenine dinucleotide in the cytoplasm. 4-methyl-trans-hex-2-enoyl-ACPNAD+ oxidoreductase (A-specific) (EC 1.3.1.9), encoded by 563193.3.peg.200. MetaNetX MNXR27707.
- 4-methyl-hexanoyl-ACP + proton + Malonyl-[acyl-carrier protein] -> 6-methyl-3-oxo-octanoyl-ACP + acyl carrier protein + Carbon dioxide in the cytoplasm. 4-methyl-hexanoyl-ACPmalonyl-[acyl-carrier-protein] C-acyltransferase (decarboxylating) (EC 2.3.1.41), encoded by (563193.3.peg.2123 and 563193.3.peg.4220) or (563193.3.peg.2757 and 563193.3.peg.4220) or (563193.3.peg.4112 and 563193.3.peg.4114 and 563193.3.peg.4220) or (563193.3.peg.4220 and 563193.3.peg.468) or (563193.3.peg.4220 and 563193.3.peg.478 and 563193.3.peg.484). MetaNetX MNXR47555.
- 6-methyl-3-oxo-octanoyl-ACP + proton + Nicotinamide adenine dinucleotide phosphate - reduced <-> 6-methyl-3-hydroxy-octanoyl-ACP + Nicotinamide adenine dinucleotide phosphate in the cytoplasm. 6-methyl-3-oxo-octanoyl-ACPNADP+ oxidoreductase (EC 1.1.1.100), encoded by 563193.3.peg.2124 or 563193.3.peg.3354 or 563193.3.peg.4113 or 563193.3.peg.481 or 563193.3.peg.678. MetaNetX MNXR27638.
- 6-methyl-3-hydroxy-octanoyl-ACP -> 6-methyl-trans-oct-2-enoyl-ACP + Water in the cytoplasm. 6-methyl-3-hydroxy-octanoyl-ACP hydro-lyase (EC 4.2.1.59), encoded by 563193.3.peg.3056. MetaNetX MNXR27639.
- 6-methyl-trans-oct-2-enoyl-ACP + proton + Nicotinamide adenine dinucleotide - reduced -> 6-methyl-octanoyl-ACP + Nicotinamide adenine dinucleotide in the cytoplasm. 6-methyl-trans-oct-2-enoyl-ACPNAD+ oxidoreductase (A-specific) (EC 1.3.1.9), encoded by 563193.3.peg.200. MetaNetX MNXR27708.
- 6-methyl-octanoyl-ACP + proton + Malonyl-[acyl-carrier protein] -> 8-methyl-3-oxo-decanoyl-ACP + acyl carrier protein + Carbon dioxide in the cytoplasm. 6-methyl-octanoyl-ACPmalonyl-[acyl-carrier-protein] C-acyltransferase (decarboxylating) (EC 2.3.1.41), encoded by (563193.3.peg.2123 and 563193.3.peg.4220) or (563193.3.peg.2757 and 563193.3.peg.4220) or (563193.3.peg.4112 and 563193.3.peg.4114 and 563193.3.peg.4220) or (563193.3.peg.4220 and 563193.3.peg.468) or (563193.3.peg.4220 and 563193.3.peg.478 and 563193.3.peg.484). MetaNetX MNXR47556.
- 8-methyl-3-oxo-decanoyl-ACP + proton + Nicotinamide adenine dinucleotide phosphate - reduced <-> 8-methyl-3-hydroxy-decanoyl-ACP + Nicotinamide adenine dinucleotide phosphate in the cytoplasm. 8-methyl-3-oxo-decanoyl-ACPNADP+ oxidoreductase (EC 1.1.1.100), encoded by 563193.3.peg.2124 or 563193.3.peg.3354 or 563193.3.peg.4113 or 563193.3.peg.481 or 563193.3.peg.678. MetaNetX MNXR27642.

Subsystem: Fatty acid synthesis